Glycine cleavage in Candidatus Neptunochlamydia REUL1

Genome GCF_963457595.1 (Chlamydiota); 2 of 5 orthologous groups present.

- GcvH, Glycine cleavage system protein H (lipoate-binding) (COG0509): R2I63_RS03470 (WP_316358914.1, 120 aa)
- Lpd, Dihydrolipoyl dehydrogenase (COG1249; EC 1.8.1.4): R2I63_RS02440 (WP_316358443.1, 487 aa), R2I63_RS05025 (WP_316359496.1, 469 aa), R2I63_RS07245 (WP_316356256.1, 126 aa), R2I63_RS07255 (WP_316356260.1, 376 aa), R2I63_RS08725 (WP_316356864.1, 459 aa), R2I63_RS10490 (WP_316357596.1, 457 aa)
Not found in this genome: GcvP1 (COG0403), GcvP2 (COG1003), GcvT (COG0404)
